Pathway: Ubiquitin mediated proteolysis - Nasonia vitripennis (jewel wasp)
KEGG pathway nvi04120
Organism: Nasonia vitripennis (jewel wasp) (Eukaryotes > Animals > Insects > Hymenoptera)
Derived from the reference map by orthology, which does not show that the pathway is active here.
Class: Genetic Information Processing > Folding, sorting and degradation

Protein ubiquitination plays an important role in eukaryotic cellular processes. It mainly functions as a signal for 26S proteasome dependent protein degradation. The addition of ubiquitin to proteins being degraded is performed by a reaction cascade consisting of three enzymes, named E1 (ubiquitin activating enzyme), E2 (ubiquitin conjugating enzyme), and E3 (ubiquitin ligase). Each E3 has specificity to its substrate, or proteins to be targeted by ubiquitination. Many E3s are discovered in eukaryotes and they are classified into four types: HECT type, U-box type, single RING-finger type, and multi-subunit RING-finger type. Multi-subunit RING-finger E3s are exemplified by cullin-Rbx E3s and APC/C. They consist of a RING-finger-containing subunit (RBX1 or RBX2) that functions to bind E2s, a scaffold-like cullin molecule, adaptor proteins, and a target recognizing subunit that binds substrates.

Genes:
  100115227: ubiquitin C-like [K08770]
  Ubi-p63E (100115399): polyubiquitin-A [K08770]
  RpL40 (100115892): ubiquitin-60S ribosomal protein L40 [K02927]
  RpS27A (100115365): ubiquitin-40S ribosomal protein S27a [K02977]
  Uba1 (100116562): ubiquitin-like modifier-activating enzyme 1 [K03178; EC 6.2.1.45]
  Aos1 (100123459): SUMO-activating enzyme subunit 1 [K10684; EC 6.2.1.45]
  Uba2 (100121274): SUMO-activating enzyme subunit 2 [K10685; EC 6.2.1.45]
  Uba3 (100117161): NEDD8-activating enzyme E1 catalytic subunit isoform X1 [K10686; EC 6.2.1.64]
  Ubc6 (100115540): ubiquitin-conjugating enzyme E2-17 kDa isoform X1 [K10573; EC 2.3.2.23]
  vih (100119794): ubiquitin-conjugating enzyme E2 C [K06688; EC 2.3.2.23]
  eff (100115948): ubiquitin-conjugating enzyme E2-17 kDa [K06689; EC 2.3.2.23]
  Ubc2 (100121406): ubiquitin-conjugating enzyme E2-24 kDa [K20217; EC 2.3.2.23]
  100123484: NEDD8-conjugating enzyme UBE2F [K10687; EC 2.3.2.34]
  Ube2g1 (100120247): ubiquitin-conjugating enzyme E2 G1 [K10575; EC 2.3.2.23]
  Ubc7 (100116275): courtless [K04555; EC 2.3.2.23]
  UbcE2H (100118278): ubiquitin-conjugating enzyme E2 H [K10576; EC 2.3.2.23]
  lwr (100115750): SUMO-conjugating enzyme UBC9-B isoform X1 [K10577]
  100115617: ubiquitin-conjugating enzyme E2 J1 [K10578; EC 2.3.2.23]
  100122204: ubiquitin-conjugating enzyme E2 J2 [K04554; EC 2.3.2.23]
  Ubc4 (100114267): ubiquitin-conjugating enzyme E2-22 kDa [K04649; EC 2.3.2.23]
  Ubc10 (100115066): ubiquitin-conjugating enzyme E2 L5 [K04552; EC 2.3.2.23]
  UbcE2M (100116293): NEDD8-conjugating enzyme Ubc12 [K10579; EC 2.3.2.34]
  100115951: ubiquitin-conjugating enzyme E2 N [K10580; EC 2.3.2.23]
  100118905: (E3-independent) E2 ubiquitin-conjugating enzyme UBE2O [K10581; EC 2.3.2.24]
  100118272: ubiquitin-conjugating enzyme E2 Q2 [K10582; EC 2.3.2.23]
  100122808: ubiquitin-conjugating enzyme E2Q-like protein CG4502 [K10582; EC 2.3.2.23]
  100115859: ubiquitin-conjugating enzyme E2 R2 [K02207; EC 2.3.2.23]
  100120157: ubiquitin-conjugating enzyme E2 R2-like [K02207; EC 2.3.2.23]
  100113685: ubiquitin-conjugating enzyme E2 S isoform X1 [K10583; EC 2.3.2.23]
  Bruce (100117554): baculoviral IAP repeat-containing protein 6 isoform X1 [K10586; EC 2.3.2.23]
  Ube3a (100120731): ubiquitin-protein ligase E3A isoform X1 [K10587; EC 2.3.2.26]
  107981865: ubiquitin-protein ligase E3B isoform X1 [K10588; EC 2.3.2.26]
  100124113: ubiquitin-protein ligase E3C [K10589; EC 2.3.2.26]
  Smurf (100122994): E3 ubiquitin-protein ligase SMURF2 [K04678; EC 2.3.2.26]
  Su(dx) (100119610): E3 ubiquitin-protein ligase Su(dx) [K05633; EC 2.3.2.26]
  ctrip (100120365): E3 ubiquitin-protein ligase TRIP12 isoform X4 [K10590; EC 2.3.2.26]
  Nedd4 (100115069): neural precursor cell expressed, developmentally down-regulated 4 [K10591; EC 2.3.2.26]
  HUWE1 (100123214): E3 ubiquitin-protein ligase HUWE1 isoform X1 [K10592; EC 2.3.2.26]
  hyd (100121725): E3 ubiquitin-protein ligase UBR5 isoform X6 [K10593; EC 2.3.2.26]
  HERC2 (100122042): E3 ubiquitin-protein ligase HERC2 [K10595; EC 2.3.2.26]
  Herc4 (100118443): probable E3 ubiquitin-protein ligase HERC4 isoform X1 [K10615; EC 2.3.2.26]
  Ube4A (100123814): ubiquitin conjugation factor E4 A [K10596; EC 2.3.2.27]
  Ube4B (100118546): ubiquitin conjugation factor E4 B isoform X1 [K10597; EC 2.3.2.27]
  STUB1 (100120659): E3 ubiquitin-protein ligase CHIP [K09561; EC 2.3.2.27]
  100119503: RING-type E3 ubiquitin-protein ligase PPIL2 [K10598; EC 5.2.1.8]
  100114354: pre-mRNA-processing factor 19 [K10599; EC 2.3.2.27]
  Prp19 (100121114): pre-mRNA-processing factor 19 [K10599; EC 2.3.2.27]
  100122640: RING finger protein 37 [K10600; EC 2.3.2.27]
  Cbl (100119672): E3 ubiquitin-protein ligase CBL-B isoform X3 [K04707; EC 2.3.2.27]
  park (100122062): E3 ubiquitin-protein ligase parkin [K04556; EC 2.3.2.31]
  100119052: E3 ubiquitin-protein ligase SIAH1 [K04506; EC 2.3.2.27]
  100118076: E3 ubiquitin-protein ligase COP1 [K10143; EC 2.3.2.27]
  Rchy1 (100115312): RING finger and CHY zinc finger domain-containing protein 1 isoform X2 [K10144; EC 2.3.2.27]
  Diap2 (100122438): baculoviral IAP repeat-containing protein 7-A [K16060]
  100122411: baculoviral IAP repeat-containing protein 7 isoform X1 [K16061]
  116417045: baculoviral IAP repeat-containing protein 7-A-like [K16061]
  Su(var)2-10 (100123699): E3 SUMO-protein ligase PIAS2 isoform X3 [K04706; EC 2.3.2.-]
  sip3 (100116247): E3 ubiquitin-protein ligase synoviolin A isoform X1 [K10601; EC 2.3.2.27]
  100114244: breast cancer type 1 susceptibility protein homolog [K10605; EC 2.3.2.27]
  Fancl (103317864): E3 ubiquitin-protein ligase FANCL isoform X1 [K10606; EC 2.3.2.27]
  100121202: uncharacterized protein LOC100121202 isoform X1 [K10608; EC 2.3.2.27]
  Roc1a (100115578): RING-box protein 1A isoform X1 [K03868; EC 2.3.2.32]
  Cul1 (100123219): cullin-1 isoform X1 [K03347]
  100116118: S-phase kinase-associated protein 1-like [K03094]
  100118143: S-phase kinase-associated protein 1 [K03094]
  100118180: S-phase kinase-associated protein 1 [K03094]
  Skp1 (100119117): S phase kinase associated protein 1 [K03094]
  100679731: S-phase kinase-associated protein 1 [K03094]
  100679758: S-phase kinase-associated protein 1 [K03094]
  100679791: S-phase kinase-associated protein 1 [K03094]
  103316687: S-phase kinase-associated protein 1 isoform X2 [K03094]
  103317975: E3 ubiquitin ligase complex SCF subunit sconC isoform X2 [K03094]
  slmb (100122997): beta-TrCP isoform X1 [K03362]
  Skp2 (100121294): S-phase kinase-associated protein 2 [K03875]
  ago (100118356): F-box/WD repeat-containing protein 7 isoform X1 [K10260]
  100115606: F-box only protein 44 [K10099]
  100115647: F-box only protein 6 [K10099]
  Cul2 (100114184): cullin-2 [K03870]
  EloC (100118407): elongin-C [K03872]
  EloB (100120540): elongin-B [K03873]
  Cul3 (100123007): cullin-3 isoform X1 [K03869]
  Keap1 (100123910): kelch-like ECH-associated protein 1B isoform X2 [K10456]
  RhoBTB (100120104): rho-related BTB domain-containing protein 1 isoform X2 [K07868]
  Cul4 (100119803): cullin-4A [K10609]
  pic (100114761): DNA damage-binding protein 1 [K10610]
  abo (100123046): DET1 homolog [K10571]
  Roc2 (100678042): RING-box protein 2 [K10611]
  Cul5 (100120027): cullin-5 [K10612]
  morula (100122387): anaphase-promoting complex subunit 2 [K03349]
  fzy (100122406): fizzy [K03363]
  100286822: protein cortex isoform X1 [K03363]
  fzr (100117139): fizzy-related protein homolog [K03364]
  shtd (100122916): anaphase-promoting complex subunit 1 [K03348]
  Cdc27 (100123129): cell division cycle protein 27 homolog isoform X1 [K03350]
  APC4 (100118948): anaphase-promoting complex subunit 4 [K03351]
  ida (100119470): anaphase-promoting complex subunit 5 [K03352]
  Cdc16 (100119514): cell division cycle protein 16 homolog [K03353]
  APC7 (100679750): anaphase-promoting complex subunit 7 [K03354]
  Cdc23 (100123949): cell division cycle protein 23 homolog [K03355]
  APC10 (100116985): anaphase-promoting complex subunit 10 [K03357]
  100679114: anaphase-promoting complex subunit 15 isoform X1 [K25228]
